Predicted complex LRP1B-ZNF224-ZNF813
Organism: Homo sapiens
Complex Portal accession: CPX-17902

Components:
- ZNF813 (Zinc finger protein 813, UniProt Q6ZN06)
- ZNF224 (Zinc finger protein 224, UniProt Q9NZL3)
- LRP1B (Low-density lipoprotein receptor-related protein 1B, UniProt Q9NZR2)

hu.MAP: huMAP3_08779.1
Evidence: machine learning method evidence used in automatic assertion (ECO:0008004)